A KEGG organism pathway
Organism: Penaeus vannamei (Pacific white shrimp) (Eukaryotes > Animals > other Arthropods > Crustaceans)
Genes are placed on KEGG's reference pathway by orthology. The organism may not use every step.

[Reaction sequence 1 (genes listed for only part of it)]
1. Keratan sulfate => (Gal)2 (GlcNAc)2 (S)3. Reaction R07805. No gene is listed for this step.
2. (Gal)2 (GlcNAc)2 (S)3 => (Gal)2 (GlcNAc)2 (S)2. G01945 + H2O <=> G01977 + Sulfate (R07806, EC 3.1.6.4). Catalysed by N-acetylgalactosamine-6-sulfatase: 113810897.
3. (Gal)2 (GlcNAc)2 (S)2 => (Gal)1 (GlcNAc)2 (S)2. G01977 + H2O <=> G13073 + D-Galactose (R07807, EC 3.2.1.23). Catalysed by beta-galactosidase: Ect3 (113818220).
4. (Gal)1 (GlcNAc)2 (S)2 => (Gal)1 (GlcNAc)2 (S)1. G13073 + H2O <=> G13074 + Sulfate (R07808, EC 3.1.6.14). Catalysed by N-acetylglucosamine-6-sulfatase: 113803259.
5. (Gal)1 (GlcNAc)2 (S)1 => (Gal)1 (GlcNAc)1 (S)1. G13074 + H2O <=> G01391 + N-Acetyl-D-glucosamine (R07809, EC 3.2.1.52). Catalysed by hexosaminidase: 113804791, 113810742, 113810833, 113811684, 113811731, 113821171, 138863797.
  Alternative to steps 4-5: (Gal)1 (GlcNAc)2 (S)2 => (Gal)1 (GlcNAc)1 (S)1. G13073 + H2O <=> G01391 + N-Acetyl-D-glucosamine 6-sulfate (R07810, EC 3.2.1.52). Catalysed by hexosaminidase: 113804791, 113810742, 113810833, 113811684, 113811731, 113821171, 138863797.

[Reaction sequence 2 (genes listed for only part of it)]
1. Dermatan sulfate => (GalNAc)2 (GlcA)1 (LIdoA)1 (S)3. Reaction R07820. No gene is listed for this step.
2. (GalNAc)2 (GlcA)1 (LIdoA)1 (S)3 => (GalNAc)2 (GlcA)1 (LIdoA)1 (S)2. G13041 + H2O <=> G13042 + Sulfate (R07821, EC 3.1.6.13). Catalysed by iduronate 2-sulfatase: Ids (113824470).
3. (GalNAc)2 (GlcA)1 (LIdoA)1 (S)2 => (GalNAc)2 (GlcA)1 (S)2. G13042 + H2O <=> G12336 + L-Iduronic acid (R07822, EC 3.2.1.76). Catalysed by L-iduronidase: Idua (113809236).
4. (GalNAc)2 (GlcA)1 (S)2 => (GalNAc)2 (GlcA)1 (S)1. G12336 + H2O <=> G13043 + Sulfate (R07823, EC 3.1.6.12). Catalysed by arylsulfatase B: 113818036, 113818038, 113824334, 113824571.
5. (GalNAc)2 (GlcA)1 (S)1 => DWA-2. G13043 + H2O <=> DWA-2 + N-Acetylgalactosamine (R07824, EC 3.2.1.35). Catalysed by hyaluronoglucosaminidase: 113823457.

[Reaction sequence 3 (genes listed for only part of it)]
1. Heparan sulfate <=> (GlcA)2 (GlcN)1 (GlcNAc)1 (LIdoA)1 (S)4. Reaction R07811. No gene is listed for this step.
2. (GlcA)2 (GlcN)1 (GlcNAc)1 (LIdoA)1 (S)4 => (GlcA)2 (GlcN)1 (GlcNAc)1 (LIdoA)1 (S)3. G13034 + H2O <=> G13035 + Sulfate (R07812, EC 3.1.6.13). Catalysed by iduronate 2-sulfatase: Ids.
3. (GlcA)2 (GlcN)1 (GlcNAc)1 (LIdoA)1 (S)3 => (GlcA)2 (GlcN)1 (GlcNAc)1 (S)3. G13035 + H2O <=> G13036 + L-Iduronic acid (R07813, EC 3.2.1.76). Catalysed by L-iduronidase: Idua.
4. (GlcA)2 (GlcN)1 (GlcNAc)1 (S)3 => (GlcA)2 (GlcN)1 (GlcNAc)1 (S)2. Reaction R07814. No gene is listed for this step.
5. (GlcA)2 (GlcN)1 (GlcNAc)1 (S)2 => (GlcA)2 (GlcNAc)2 (S)2. Acetyl-CoA + G13037 <=> CoA + G13038 (R07815, EC 2.3.1.78). Catalysed by heparan-alpha-glucosaminide N-acetyltransferase: Hgsnat (113800127), 113811195.
6. (GlcA)2 (GlcNAc)2 (S)2 => (GlcA)2 (GlcNAc)1 (S)2. Reaction R07816. No gene is listed for this step.
7. (GlcA)2 (GlcNAc)1 (S)2 => (GlcA)2 (GlcNAc)1 (S)1. Reaction R07817. No gene is listed for this step.
8. (GlcA)2 (GlcNAc)1 (S)1 => (GlcA)1 (GlcNAc)1 (S)1. G13040 + H2O <=> G09660 + D-Glucuronate (R07818, EC 3.2.1.31). Catalysed by beta-glucuronidase: 113806111, 113809531.
9. (GlcA)1 (GlcNAc)1 (S)1 => (GlcA)1 (GlcNAc)1. G09660 + H2O <=> G02632 + Sulfate (R07819, EC 3.1.6.14). Catalysed by N-acetylglucosamine-6-sulfatase: 113803259.

[Further reactions]
  (GalNAc)2 (GlcA)1 (S)2 => DWA-2. G12336 + H2O <=> DWA-2 + N-Acetylgalactosamine 4-sulfate (R07825, EC 3.2.1.35). Catalysed by hyaluronoglucosaminidase: 113823457.
  Hyaluronic acid => (GlcA)2 (GlcNAc)2. Hyaluronic acid + H2O <=> Hyaluronic acid + G00526 (R10905, EC 3.2.1.35). Catalysed by hyaluronoglucosaminidase: 113823457.
  (GlcA)2 (GlcNAc)2 => (GlcA)1 (GlcNAc)2. G00526 + H2O <=> G00711 + D-Glucuronate (R10830, EC 3.2.1.31). Catalysed by beta-glucuronidase: 113806111, 113809531.

The pathway described above: Glycosaminoglycan degradation - Penaeus vannamei (Pacific white shrimp)
KEGG pathway pvm00531
Class: Metabolism > Glycan biosynthesis and metabolism

[Modules complete in this genome]
  Dermatan sulfate degradation (M00076)
  Chondroitin sulfate degradation (M00077)
  Keratan sulfate degradation (M00079)
